Osmoregulated periplasmic glucan (OPG) biosynthesis in Ruficoccus amylovorans

Class: Glycan metabolism. Proteins placed by automatic annotation (unreviewed entries).

Other members. Genes: H5P28_07945 (A0A842HCP0)
